Terpenoid biosynthesis in Panax ginseng

Class: Secondary metabolite biosynthesis. Proteins placed by automatic annotation (unreviewed entries).

Member: 7-deoxyloganetic acid glucosyltransferase (EC 2.4.1.323). Genes: A0A068J5Q3, A0A0D5ZD70
  7-deoxyloganetate + UDP-alpha-D-glucose = 7-deoxyloganate + UDP + H(+) [RHEA:39895]
Other members. Genes: PGGT-2 (Q8H9B4), PGGT-1 (Q8H9B5), A0A068J4Z6, A0A068J4Z9, A0A068J502, A0A068J506, A0A068J5Q7, A0A068J5R0, A0A068J5W3, A0A068J5W6, A0A068J5X1, A0A068J845, A0A068J849, A0A068JAU5, A0A068JAU8, A0A068JAV3, UGT19 (A0A0A7H7P4), UGT4 (A0A0A7H8H0), A0A0D5ZCR6, A0A0D5ZCR9, A0A0D5ZCS3, A0A0D5ZCS4, A0A0D5ZCS9, A0A0D5ZCT2, A0A0D5ZD60, A0A0D5ZD63, A0A0D5ZD66, A0A0D5ZD73, A0A0D5ZD78, A0A0D5ZDC4, A0A0D5ZDD2, A0A0D5ZDD5, A0A0D5ZDD9, A0A0D5ZDE5, A0A0D5ZDE9, A0A0D5ZDF4, A0A0D5ZDF8, A0A0D5ZDG2, A0A0D5ZDG6, A0A0D5ZDH9, A0A0D5ZDI3, A0A0D5ZDI7, A0A0D5ZDJ0, A0A0D5ZDJ5, A0A385CIM2, A0A7G3KAR7, A0A7G3KAS5, A0A7G3KC08, A0A7G3KC12, A0A7G3KC20, A0A7G3KC30, A0A7G3KDC1, A0A7G3KDC7, A0A7G3KDD2, A0A7G3KE44, A0A7G3KE51, A0A7G3KFD0, A0A7G3KFE0, A0A7G3KFN4, A0A7G3KFN9, A0A7G3KG69, A0A7G3KG77, A0A7G3KHF2, A0A7G3KHF5
